Organism: Parastagonospora nodorum SN15. Proteins placed by automatic annotation (unreviewed entries).

Sub-pathway: CO(2) and NH(3) from urea (urease route)
Step 1 of 1: urease (EC 3.5.1.5). Genes: JI435_112850 (A0A7U2FGE5)
  urea + 2 H2O + H(+) = hydrogencarbonate + 2 NH4(+) [RHEA:20557]

Pathway: urea degradation (nitrogen metabolism) in Parastagonospora nodorum SN15.
